Secondary metabolism > terpenoids > methylerythritol phosphate pathway > DXS 1-deoxy-D-xylulose 5-phosphate synthase
Galdieria sulphuraria, MapMan bin assignment (Mercator4 X4, Ensembl Plants 39)

Identifier: 9.1.2.2
Parent bin: Secondary metabolism > terpenoids > methylerythritol phosphate pathway

Genes assigned to this bin (1):
- Gasu_42090 (1-deoxy-D-xylulose-5-phosphate synthase)
